One subsystem of Corynebacterium-Pseudopelargi (paromita98/RECONSTRUCTION-OF-GENOME-SCALE-METABOLIC-MODEL), a genome-scale metabolic model of Corynebacterium pseudopelargi: 3 reactions and 3 genes.

- PPi + ATP <=> ADP + Triphosphate in the cytosol. polyphosphate kinase (EC 2.7.4.1), encoded by NZ_CP033898_1_1618484_1617777 or NZ_CP033898_1_313473_314357.
- H2O + Guanosine 5'-triphosphate,3'-diphosphate => Phosphate + H+ + Guanosine 3',5'-bis(diphosphate) in the cytosol. Guanosine 3'-diphosphate 5'-triphosphate 5'-phosphohydrolase (EC 3.6.1.11), encoded by NZ_CP033898_1_2122617_2121700.
- Phosphate + ATP => PPi + ADP in the cytosol. polyphosphate kinase (EC 2.7.4.1), encoded by NZ_CP033898_1_1618484_1617777 or NZ_CP033898_1_313473_314357.

Subsystem: polyphosphate metabolism